L-histidine degradation into L-glutamate in Marinomonas profundimaris

Class: Amino-acid degradation. Proteins placed by automatic annotation (unreviewed entries).

Sub-pathway: N-formimidoyl-L-glutamate from L-histidine
Step 1 of 3: histidine ammonia-lyase (EC 4.3.1.3). Genes: hutH (D104_13160, W1RWQ9)
  L-histidine = trans-urocanate + NH4(+) [RHEA:21232]
Step 2 of 3: urocanate hydratase (EC 4.2.1.49). Genes: hutU (D104_13165, W1RUF9)
  4-imidazolone-5-propanoate = trans-urocanate + H2O [RHEA:13101]
Step 3 of 3: imidazolonepropionase (EC 3.5.2.7). Genes: hutI (D104_13155, W1RQY2)
  4-imidazolone-5-propanoate + H2O = N-formimidoyl-L-glutamate [RHEA:23660]
